Organism: Pontixanthobacter gangjinensis. Proteins placed by automatic annotation (unreviewed entries).

Sub-pathway: isopentenyl diphosphate from 1-deoxy-D-xylulose 5-phosphate
Step 1 of 6: 1-deoxy-D-xylulose-5-phosphate reductoisomerase (EC 1.1.1.267). Genes: dxr (GRI36_10655, A0A6I4SN58)
  2-C-methyl-D-erythritol 4-phosphate + NADP(+) = 1-deoxy-D-xylulose 5-phosphate + NADPH + H(+) [RHEA:13717]
Step 3 of 6: 4-(cytidine 5'-diphospho)-2-C-methyl-D-erythritol kinase (EC 2.7.1.148). Genes: ispE (GRI36_08145, A0A6I4SQK4)
  4-CDP-2-C-methyl-D-erythritol + ATP = 4-CDP-2-C-methyl-D-erythritol 2-phosphate + ADP + H(+) [RHEA:18437]
Step 4 of 6: 2-C-methyl-D-erythritol 2,4-cyclodiphosphate synthase (EC 4.6.1.12); 2-C-methyl-D-erythritol 4-phosphate cytidylyltransferase (EC 2.7.7.60). Genes: ispDF (GRI36_08730, A0A6I4SNM4)
  4-CDP-2-C-methyl-D-erythritol 2-phosphate = 2-C-methyl-D-erythritol 2,4-cyclic diphosphate + CMP [RHEA:23864]
  2-C-methyl-D-erythritol 4-phosphate + CTP + H(+) = 4-CDP-2-C-methyl-D-erythritol + diphosphate [RHEA:13429]
Step 5 of 6: (E)-4-hydroxy-3-methylbut-2-enyl-diphosphate synthase (flavodoxin) (EC 1.17.7.3). Genes: ispG (GRI36_04255, A0A6I4SJZ8)
  (2E)-4-hydroxy-3-methylbut-2-enyl diphosphate + oxidized [flavodoxin] + H2O + 2 H(+) = 2-C-methyl-D-erythritol 2,4-cyclic diphosphate + reduced [flavodoxin] [RHEA:43604]
Step 6 of 6: 4-hydroxy-3-methylbut-2-enyl diphosphate reductase (EC 1.17.7.4). Genes: ispH (GRI36_05805, A0A6I4SNU0)
  isopentenyl diphosphate + 2 oxidized [2Fe-2S]-[ferredoxin] + H2O = (2E)-4-hydroxy-3-methylbut-2-enyl diphosphate + 2 reduced [2Fe-2S]-[ferredoxin] + 2 H(+) [RHEA:24488]
  dimethylallyl diphosphate + 2 oxidized [2Fe-2S]-[ferredoxin] + H2O = (2E)-4-hydroxy-3-methylbut-2-enyl diphosphate + 2 reduced [2Fe-2S]-[ferredoxin] + 2 H(+) [RHEA:24825]

Pathway: isopentenyl diphosphate biosynthesis via DXP pathway (isoprenoid biosynthesis) in Pontixanthobacter gangjinensis.
